Path2Models BMID000000140437: Biosynthesis of unsaturated fatty acids
Organism: Thermotoga sp. (strain RQ2)
5 reactions and 5 genes.
The model assigns no subsystems; reactions are grouped by the KEGG pathway of their KEGG reaction, so a group may be only a fragment of its pathway. Arrows are two-way because the pipeline did not curate directions.

reaction | equation | compartment | EC | gene rule | PMID
R07764 | H2O + (2E)-Octadecenoyl-[acp] ⇌ 3-Hydroxyoctadecanoyl-[acp] | intracellular | 4.2.1.134 | TRQ2_0125 | -
R07763 | H(+) + 3-Oxostearoyl-[acp] + NADPH ⇌ 3-Hydroxyoctadecanoyl-[acp] + NADP(+) | intracellular | 1.1.1.100 | TRQ2_1110 or TRQ2_1646 | -
R07759 | H(+) + 3-oxooctadecanoyl-CoA(4-) + NADPH ⇌ 3-hydroxyoctadecanoyl-CoA(4-) + NADP(+) | intracellular | 1.1.1.-, 1.1.1.211, 1.1.1.330 | TRQ2_1110 or TRQ2_1646 | -
R07762 | CO(2) + 3-Oxostearoyl-[acp] + holo-[acyl-carrier protein] ⇌ carboxyacetyl-[acyl-carrier protein] + palmitoyl-[acyl-carrier protein] | intracellular | 2.3.1.179, 2.3.1.199, 2.3.1.41 | TRQ2_0124 | -
R07765 | H(+) + NADH(2-) + (2E)-Octadecenoyl-[acp] ⇌ Octadecanoyl-[acyl-carrier protein] + NAD(+) | intracellular | 1.3.1.93 | TRQ2_0126 | -